Tetrahydrofolate interconversion in Acanthopleuribacter pedis

Class: One-carbon metabolism. Proteins placed by automatic annotation (unreviewed entries).

Member: glycine hydroxymethyltransferase (EC 2.1.2.1). Genes: glyA (J3U88_03925, A0A8J7U1J6)
  (6R)-5,10-methylene-5,6,7,8-tetrahydrofolate + glycine + H2O = (6S)-5,6,7,8-tetrahydrofolate + L-serine [RHEA:15481]
Member: methenyltetrahydrofolate cyclohydrolase (EC 3.5.4.9); methylenetetrahydrofolate dehydrogenase (NADP(+)) (EC 1.5.1.5). Genes: folD (J3U88_15390, A0A8J7U4J6)
  (6R)-5,10-methenyltetrahydrofolate + H2O = (6R)-10-formyltetrahydrofolate + H(+) [RHEA:23700]
  (6R)-5,10-methylene-5,6,7,8-tetrahydrofolate + NADP(+) = (6R)-5,10-methenyltetrahydrofolate + NADPH [RHEA:22812]
Other members. Genes: J3U88_19270 (A0A8J7U4G6)
